# Sesquiterpenoid and triterpenoid biosynthesis - Asaia bogorensis
KEGG pathway abg00909
Organism: Asaia bogorensis (Prokaryotes > Bacteria > Alphaproteobacteria > Asaia)
Derived from the reference map by orthology, which does not show that the pathway is active here.
Class: Metabolism > Metabolism of terpenoids and polyketides

Sesquiterpenoids (C15 terpenoids) are a group of terpenoids consisting of three isoprene units. They are derive from farnesyl diphosphate (FPP) and can be cyclized to produce various skeletal structures. Sesquiterpenoid biosynthesis begins with the loss of diphosphate from FPP under the action of sesquiterpene synthesis enzymes, generating an allylic cation that is highly susceptible to intramolecular attacks. Cyclization of the farnesyl cation may take place onto either of the remaining double bonds with the result that 6-, 10-, or 11-membered rings may be formed. Many sesquiterpenoids have been isolated from plants, fungi, marine organisms, and Streptomyces species. This map shows a few examples of acyclic and cyclic sesquiterpenoids.

Reactions
  Squalene <=> Diploptene (R07322, EC 5.4.99.17). Catalysed by squalene-hopene/tetraprenyl-beta-curcumene cyclase: Asbog_02594.
  Squalene => Diplopterol. Squalene + H2O <=> Diplopterol (R07323, EC 4.2.1.129). Catalysed by squalene-hopene/tetraprenyl-beta-curcumene cyclase: Asbog_02594.
